Pathway: Amino sugar and nucleotide sugar metabolism - Kushneria konosiri
KEGG pathway kus00520
Organism: Kushneria konosiri (Prokaryotes > Bacteria > other Gammaproteobacteria > Kushneria)
Genes are placed on KEGG's reference pathway by orthology. The organism may not use every step.
Class: Metabolism > Carbohydrate metabolism

UDP-GlcNAc biosynthesis, prokaryotes, Fru-6P => UDP-GlcNAc (module M00909, complete in this genome)
1) D-Fructose 6-phosphate => D-Glucosamine 6-phosphate. L-Glutamine + D-Fructose 6-phosphate <=> L-Glutamate + D-Glucosamine 6-phosphate (R00768, EC 2.6.1.16). Catalysed by glutamine---fructose-6-phosphate transaminase (isomerizing): B9G99_12930, B9G99_05720.
2) D-Glucosamine 6-phosphate <=> alpha-D-Glucosamine 1-phosphate. alpha-D-Glucosamine 1-phosphate <=> D-Glucosamine 6-phosphate (R02060, EC 5.4.2.10). Catalysed by phosphoglucosamine mutase: B9G99_03905.
3) alpha-D-Glucosamine 1-phosphate => N-Acetyl-alpha-D-glucosamine 1-phosphate. Acetyl-CoA + alpha-D-Glucosamine 1-phosphate <=> CoA + N-Acetyl-alpha-D-glucosamine 1-phosphate (R05332, EC 2.3.1.157). Catalysed by bifunctional UDP-N-acetylglucosamine pyrophosphorylase / glucosamine-1-phosphate N-acetyltransferase: B9G99_05710.
4) N-Acetyl-alpha-D-glucosamine 1-phosphate => UDP-N-acetyl-alpha-D-glucosamine. UTP + N-Acetyl-alpha-D-glucosamine 1-phosphate <=> Diphosphate + UDP-N-acetyl-alpha-D-glucosamine (R00416, EC 2.7.7.23). Catalysed by bifunctional UDP-N-acetylglucosamine pyrophosphorylase / glucosamine-1-phosphate N-acetyltransferase: B9G99_05710.

UDP-MurNAc biosynthesis, anhMurNAc => UDP-MurNAc (module M00996, complete in this genome)
1) 1,6-Anhydro-N-acetyl-beta-muramate => N-Acetylmuramic acid 6-phosphate. ATP + 1,6-Anhydro-N-acetyl-beta-muramate + H2O <=> ADP + N-Acetylmuramic acid 6-phosphate (R12755, EC 2.7.1.170). Catalysed by anhydro-N-acetylmuramic acid kinase: B9G99_03770.
2) N-Acetylmuramic acid 6-phosphate => N-Acetylmuramate. N-Acetylmuramic acid 6-phosphate + H2O <=> N-Acetylmuramate + Orthophosphate (R11785, EC 3.1.3.105). Catalysed by N-acetyl-D-muramate 6-phosphate phosphatase: B9G99_14810.
3) N-Acetylmuramate => N-Acetylmuramic acid alpha-1-phosphate. N-Acetylmuramate + ATP <=> N-Acetylmuramic acid alpha-1-phosphate + ADP (R11024, EC 2.7.1.221). Catalysed by N-acetylmuramate 1-kinase: B9G99_11930.
4) N-Acetylmuramic acid alpha-1-phosphate => UDP-N-acetylmuramate. N-Acetylmuramic acid alpha-1-phosphate + UTP <=> UDP-N-acetylmuramate + Diphosphate (R11025, EC 2.7.7.99). Catalysed by N-acetyl-alpha-D-muramate 1-phosphate uridylyltransferase: B9G99_11925.

UDP-Glc biosynthesis, Glc => UDP-Glc (module M00549, complete in this genome)
1) alpha-D-Glucose => alpha-D-Glucose 6-phosphate. ATP + alpha-D-Glucose <=> ADP + alpha-D-Glucose 6-phosphate (R01786, EC 2.7.1.2). Catalysed by glucokinase: B9G99_02115.
2) alpha-D-Glucose 6-phosphate <=> D-Glucose 1-phosphate. D-Glucose 1-phosphate <=> alpha-D-Glucose 6-phosphate (R00959, EC 5.4.2.2). Catalysed by phosphoglucomutase: B9G99_05510; phosphomannomutase / phosphoglucomutase: B9G99_02855.
3) D-Glucose 1-phosphate <=> UDP-glucose. UTP + D-Glucose 1-phosphate <=> Diphosphate + UDP-glucose (R00289, EC 2.7.7.9). Catalysed by UTP--glucose-1-phosphate uridylyltransferase: B9G99_14800.

UDP-GlcA/GalA biosynthesis, UDP-Glc => UDP-GlcA => UDP-GalA (module M00999, complete in this genome)
1) UDP-glucose => UDP-glucuronate. UDP-glucose + H2O + 2 NAD+ <=> UDP-glucuronate + 2 NADH + 2 H+ (R00286, EC 1.1.1.22). Catalysed by UDPglucose 6-dehydrogenase: B9G99_05060, B9G99_14795.
2) UDP-glucuronate <=> UDP-D-galacturonate (R01385, EC 5.1.3.6). Catalysed by UDP-glucuronate 4-epimerase: B9G99_08600.

Further reactions
- UDP-N-acetyl-alpha-D-glucosamine => UDP-N-acetyl-3-(1-carboxyvinyl)-D-glucosamine. Phosphoenolpyruvate + UDP-N-acetyl-alpha-D-glucosamine <=> UDP-N-acetyl-3-(1-carboxyvinyl)-D-glucosamine + Orthophosphate (R00660, EC 2.5.1.7). Catalysed by UDP-N-acetylglucosamine 1-carboxyvinyltransferase: B9G99_16290.
- D-Mannose 6-phosphate <=> D-Mannose 1-phosphate (R01818, EC 5.4.2.8). Catalysed by phosphomannomutase / phosphoglucomutase: B9G99_02855.
- UDP-glucose <=> UDP-alpha-D-galactose (R00291, EC 5.1.3.2). Catalysed by UDP-glucose 4-epimerase: B9G99_15130.
- N-Acetyl-D-glucosamine 6-phosphate => D-Glucosamine 6-phosphate. N-Acetyl-D-glucosamine 6-phosphate + H2O <=> D-Glucosamine 6-phosphate + Acetate (R02059, EC 3.5.1.25). Catalysed by N-acetylglucosamine-6-phosphate deacetylase: B9G99_12925.
- N-Acetyl-D-glucosamine => N-Acetyl-D-glucosamine 6-phosphate. Protein N(pi)-phospho-L-histidine + N-Acetyl-D-glucosamine <=> Protein histidine + N-Acetyl-D-glucosamine 6-phosphate (R05199, EC 2.7.1.193). Catalysed by N-acetylglucosamine PTS system EIICBA or EIICB component: B9G99_12940.
- N-Acetyl-D-glucosamine => N-Acetyl-alpha-D-glucosamine 1-phosphate. N-Acetyl-D-glucosamine + ATP <=> N-Acetyl-alpha-D-glucosamine 1-phosphate + ADP (R08968, EC 2.7.1.162, 2.7.1.-). Catalysed by N-acetylmuramate 1-kinase: B9G99_11930.
- D-Glucosamine => D-Glucosamine 6-phosphate. ATP + D-Glucosamine <=> ADP + D-Glucosamine 6-phosphate (R01961, EC 2.7.1.8). Catalysed by glucosamine kinase: B9G99_12945.
- Chitobiose => N-Acetyl-D-glucosamine. Chitobiose + H2O <=> 2 N-Acetyl-D-glucosamine (R00022, EC 3.2.1.52). Catalysed by beta-N-acetylhexosaminidase: B9G99_13815.
- alpha-D-Glucose 6-phosphate <=> beta-D-Fructose 6-phosphate (R02740, EC 5.3.1.9). Catalysed by glucose-6-phosphate isomerase: B9G99_01215.
- alpha-D-Glucose 6-phosphate <=> D-Fructose 6-phosphate (R13199, EC 5.3.1.9). Catalysed by glucose-6-phosphate isomerase: B9G99_01215.
- D-Fructose => D-Fructose 6-phosphate. ATP + D-Fructose <=> ADP + D-Fructose 6-phosphate (R00760, EC 2.7.1.4). Catalysed by fructokinase: B9G99_10295.

Other genes on the map
- B9G99_01690: UDP-N-acetylglucosamine 4,6-dehydratase (inverting) [K15894; EC 4.2.1.115]
- B9G99_01675: UDP-2,4-diacetamido-2,4, 6-trideoxy-beta-L-altropyranose hydrolase [K15897; EC 3.6.1.57]
- B9G99_01680: pseudaminic acid cytidylyltransferase [K15899; EC 2.7.7.81]
- B9G99_02615: hypothetical protein [K00523; EC 1.17.1.1]

Compounds on the reference map, across all species
UDP-glucose; D-Glucose; UDP-N-acetyl-alpha-D-glucosamine; UDP-alpha-D-galactose; D-Fructose 6-phosphate; D-Fructose; GDP-mannose; D-Glucose 1-phosphate; CMP-N-acetylneuraminate; N-Acetyl-D-glucosamine; D-Mannose; UDP-glucuronate; D-Xylose; UDP-D-xylose; D-Glucuronate; UDP-N-acetyl-D-galactosamine; D-Arabinose; L-Arabinose; alpha-D-Glucose; N-Acetylneuraminate; D-Mannose 6-phosphate; GDP-L-fucose; D-Glucosamine; D-Galacturonate; D-Glucosamine 6-phosphate; N-Acetyl-D-glucosamine 6-phosphate; GDP-glucose; alpha-D-Galactose 1-phosphate; Chitin; ADP-glucose; CDP-glucose; UDP-D-galacturonate; D-Mannose 1-phosphate; N-Acetyl-D-mannosamine; alpha-D-Glucose 6-phosphate; Pectin; Chitosan; UDP-L-arabinose; GDP-D-mannuronate; alpha-D-Galactose; Ferricytochrome b5; Ferrocytochrome b5; L-Fucose; UDP-N-acetylmuramate; N-Acetyl-D-galactosamine; UDP-N-acetyl-D-mannosamine; CDP-4-dehydro-6-deoxy-D-glucose; GDP-4-dehydro-6-deoxy-D-mannose; UDP-apiose; Chitobiose; CDP-abequose; UDP-L-rhamnose; GDP-L-galactose; 1,4-beta-D-Xylan; Arabinan; N-Acetylmuramate; GDP-6-deoxy-D-talose; L-Fucose 1-phosphate; GDP-6-deoxy-D-mannose; N-Glycoloyl-neuraminate; CDP-3,6-dideoxy-D-glucose; CDP-3,6-dideoxy-D-mannose; CMP-N-glycoloylneuraminate; UDP-alpha-D-galactofuranose; beta-L-Arabinose 1-phosphate; 1-Phospho-alpha-D-galacturonate; UDP-4-dehydro-6-deoxy-D-glucose; N-Acetyl-D-mannosamine 6-phosphate; CDP-4-dehydro-3,6-dideoxy-D-glucose; N-Acetyl-alpha-D-glucosamine 1-phosphate; UDP-N-acetyl-2-amino-2-deoxy-D-glucuronate; UDP-2-acetamido-4-dehydro-2,6-dideoxyglucose; UDP-2-acetamido-4-amino-2,4,6-trideoxy-alpha-D-glucose; UDP-N-acetyl-3-(1-carboxyvinyl)-D-glucosamine; D-Glucuronate 1-phosphate; D-Glucosaminide; alpha-D-Glucosamine 1-phosphate; UDP-N-acetyl-D-mannosaminouronate; N-Acetylneuraminate 9-phosphate; D-Galactosamine 6-phosphate; UDP-6-sulfoquinovose; UDP-N-acetyl-D-galactosaminuronic acid; GDP-L-gulose; UDP-L-Ara4N; UDP-L-Ara4FN; UDP-L-Ara4O; Undecaprenyl phosphate alpha-L-Ara4FN; Undecaprenyl phosphate alpha-L-Ara4N; alpha-D-Arabinopyranose 1-phosphate; N-Acetylmuramic acid 6-phosphate; GDP-D-arabinopyranose; CDP-4-dehydro-3,6-dideoxy-D-glucose epimer; CDP-ascarylose; UDP-4-keto-rhamnose; N-Acetyl-alpha-D-galactosamine 1-phosphate; UDP-L-arabinofuranose; UDP-2,3-diacetamido-2,3-dideoxy-alpha-D-glucuronate; UDP-2,3-diacetamido-2,3-dideoxy-alpha-D-mannuronate; 1,6-Anhydro-N-acetyl-beta-muramate; UDP-2-acetamido-2,6-dideoxy-beta-L-arabino-hexos-4-ulose; UDP-4-amino-4,6-dideoxy-N-acetyl-beta-L-altrosamine; UDP-2,4-bis(acetamido)-2,4,6-trideoxy-beta-L-altropyranose; 2,4-Bis(acetamido)-2,4,6-trideoxy-beta-L-altropyranose; Pseudaminic acid; CMP-pseudaminic acid; UDP-N,N'-diacetylbacillosamine; UDP-2-acetamido-3-amino-2,3-dideoxy-alpha-D-glucuronate; UDP-2-acetamido-2-deoxy-alpha-D-ribo-hex-3-uluronate; N,N'-Diacetyllegionaminate; CMP-N,N'-diacetyllegionaminate; 2,4-Diacetamido-2,4,6-trideoxy-D-mannopyranose; GDP-4-amino-4,6-dideoxy-alpha-D-mannose; GDP-4-acetamido-4,6-dideoxy-alpha-D-mannose; 3-Deoxy-D-glycero-D-galacto-non-2-ulopyranosonate; N-Acetylmuramic acid alpha-1-phosphate; 3-Deoxy-D-glycero-D-galacto-non-2-ulopyranosonate 9-phosphate; CMP-3-deoxy-D-glycero-D-galacto-non-2-ulopyranosonate; alpha-D-Galactosamine 1-phosphate; UDP-N-acetyl-alpha-D-xylosamine

Modules complete in this genome
- UDP-Glc biosynthesis, Glc => UDP-Glc (M00549)
- UDP-GlcNAc biosynthesis, prokaryotes, Fru-6P => UDP-GlcNAc (M00909)
- UDP-GlcA/GalA biosynthesis, UDP-Glc => UDP-GlcA => UDP-GalA (M00999)
- UDP-MurNAc biosynthesis, anhMurNAc => UDP-MurNAc (M00996)

Related pathways
- Glycolysis / Gluconeogenesis; Pentose and glucuronate interconversions; Fructose and mannose metabolism; Galactose metabolism; Ascorbate and aldarate metabolism; Starch and sucrose metabolism; Polyketide sugar unit biosynthesis; Acarbose and validamycin biosynthesis; Lipopolysaccharide biosynthesis; Peptidoglycan biosynthesis
